Organism: Aeromicrobium marinum DSM 15272. Proteins placed by automatic annotation (unreviewed entries).

Sub-pathway: L-histidine from 5-phospho-alpha-D-ribose 1-diphosphate
Step 1 of 9: ATP phosphoribosyltransferase (EC 2.4.2.17). Genes: hisG (HMPREF0063_10627, E2S9I7)
  1-(5-phospho-beta-D-ribosyl)-ATP + diphosphate = 5-phospho-alpha-D-ribose 1-diphosphate + ATP [RHEA:18473]
Step 2 of 9: phosphoribosyl-ATP diphosphatase (EC 3.6.1.31). Genes: hisE (HMPREF0063_10626, E2S9I6)
  1-(5-phospho-beta-D-ribosyl)-ATP + H2O = 1-(5-phospho-beta-D-ribosyl)-5'-AMP + diphosphate + H(+) [RHEA:22828]
Step 3 of 9: phosphoribosyl-AMP cyclohydrolase (EC 3.5.4.19); phosphoribosyl-ATP diphosphatase (EC 3.6.1.31). Genes: hisI (HMPREF0063_11021, E2S935)
  1-(5-phospho-beta-D-ribosyl)-5'-AMP + H2O = 1-(5-phospho-beta-D-ribosyl)-5-[(5-phospho-beta-D-ribosylamino)methylideneamino]imidazole-4-carboxamide [RHEA:20049]
  1-(5-phospho-beta-D-ribosyl)-ATP + H2O = 1-(5-phospho-beta-D-ribosyl)-5'-AMP + diphosphate + H(+) [RHEA:22828]
Step 4 of 9: 1-(5-phosphoribosyl)-5-[(5-phosphoribosylamino)methylideneamino]imidazole-4-carboxamide isomerase (EC 5.3.1.16). Genes: hisA (HMPREF0063_11026, E2S940)
  1-(5-phospho-beta-D-ribosyl)-5-[(5-phospho-beta-D-ribosylamino)methylideneamino]imidazole-4-carboxamide = 5-[(5-phospho-1-deoxy-D-ribulos-1-ylimino)methylamino]-1-(5-phospho-beta-D-ribosyl)imidazole-4-carboxamide [RHEA:15469]
Step 5 of 9: imidazole glycerol-phosphate synthase (EC 4.3.2.10). Genes: hisF (HMPREF0063_11024, E2S938)
  5-[(5-phospho-1-deoxy-D-ribulos-1-ylimino)methylamino]-1-(5-phospho-beta-D-ribosyl)imidazole-4-carboxamide + L-glutamine = D-erythro-1-(imidazol-4-yl)glycerol 3-phosphate + 5-amino-1-(5-phospho-beta-D-ribosyl)imidazole-4-carboxamide + L-glutamate + H(+) [RHEA:24793]
Step 5 of 9: imidazole glycerol-phosphate synthase (EC 4.3.2.10); glutaminase (EC 3.5.1.2). Genes: hisH (HMPREF0063_11027, E2S941)
  5-[(5-phospho-1-deoxy-D-ribulos-1-ylimino)methylamino]-1-(5-phospho-beta-D-ribosyl)imidazole-4-carboxamide + L-glutamine = D-erythro-1-(imidazol-4-yl)glycerol 3-phosphate + 5-amino-1-(5-phospho-beta-D-ribosyl)imidazole-4-carboxamide + L-glutamate + H(+) [RHEA:24793]
  L-glutamine + H2O = L-glutamate + NH4(+) [RHEA:15889]
Step 6 of 9: imidazoleglycerol-phosphate dehydratase (EC 4.2.1.19). Genes: hisB (HMPREF0063_11028, E2S942)
  D-erythro-1-(imidazol-4-yl)glycerol 3-phosphate = 3-(imidazol-4-yl)-2-oxopropyl phosphate + H2O [RHEA:11040]
Step 7 of 9: histidinol-phosphate transaminase (EC 2.6.1.9). Genes: hisC (HMPREF0063_11029, E2S943), hisC (HMPREF0063_12742, E2SFD3)
  L-histidinol phosphate + 2-oxoglutarate = 3-(imidazol-4-yl)-2-oxopropyl phosphate + L-glutamate [RHEA:23744]
Step 8 of 9: histidinol-phosphatase (EC 3.1.3.15). Genes: hisN (HMPREF0063_12171, E2SCK9)
  L-histidinol phosphate + H2O = L-histidinol + phosphate [RHEA:14465]
Step 9 of 9: histidinol dehydrogenase (EC 1.1.1.23). Genes: hisD (HMPREF0063_11030, E2S944)
  L-histidinol + 2 NAD(+) + H2O = L-histidine + 2 NADH + 3 H(+) [RHEA:20641]

Pathway: L-histidine biosynthesis (amino-acid biosynthesis) in Aeromicrobium marinum DSM 15272.
